RNA biosynthesis > RNA polymerase II-dependent transcription > transcription initiation > TFIIh basal transcription factor complex > core module > component RAD3/XPD
Olea europaea, MapMan bin assignment (PLAZA 5.0)

Identifier: 15.3.3.5.1.1
Parent bin: RNA biosynthesis > RNA polymerase II-dependent transcription > transcription initiation > TFIIh basal transcription factor complex > core module

Genes assigned to this bin (1):
- Oeu015966.1
